L-tryptophan biosynthesis in Plasmodium gallinaceum

Class: Amino-acid biosynthesis. Proteins placed by automatic annotation (unreviewed entries).

Sub-pathway: L-tryptophan from chorismate
Step 4 of 5: indole-3-glycerol-phosphate synthase (EC 4.1.1.48). Genes: PGAL8A_00170200 (A0A1J1GSG7)
  1-(2-carboxyphenylamino)-1-deoxy-D-ribulose 5-phosphate + H(+) = (1S,2R)-1-C-(indol-3-yl)glycerol 3-phosphate + CO2 + H2O [RHEA:23476]
